Thiamine metabolism in Corynebacterium macginleyi
Subsystem of 38290.32 (emmamglass/ProbioticsAndWomensHealth), a genome-scale metabolic model of Corynebacterium macginleyi. It holds 9 reactions and 10 genes.
The model file names no subsystems; reactions are grouped by the subsystem or pathway that their identifiers have in BiGG, VMH, KEGG or MetaCyc, so a group may be only a fragment of its pathway.
Identifiers like cfc:CFLV_06220 are KEGG genes, often of other species, which seem to stand in for this genome's matching genes.

1. Hydroxymethylpyrimidine Kinase (Phosphorylating) (rxn28046_c), EC 2.7.1.49
   Toxopyrimidine + ATP ⇌ ADP + H+ + 4-Amino-5-phosphomethyl-2-methylpyrimidine  (cytosol)
   Genes: cfc:CFLV_06220

2. Hydroxymethylpyrimidine Phosphokinase (rxn28109_c), EC 2.7.4.7
   4-Amino-5-phosphomethyl-2-methylpyrimidine + ATP ⇌ 4-Amino-2-methyl-5-diphosphomethylpyrimidine + ADP  (cytosol)
   Genes: cfc:CFLV_06220

3. Tmp-Ppase (rxn29006_c), EC 2.5.1.3
   4-Methyl-5--2-phosphoethyl-thiazole + H+ + 4-Amino-2-methyl-5-diphosphomethylpyrimidine ⇌ PPi + Thiamine phosphate  (cytosol)
   Genes: cfn:CFAL_04895 or ccj:UL81_05890

4. ATP:thiamin-phosphate phosphotransferase (rxn38718_c), EC 2.7.4.16
   Thiamine phosphate + ATP → ADP + TPP  (cytosol)
   Genes: cfc:CFLV_05640

5. Thiamin Diphosphate Phosphohydrolase (rxn31790_c), EC 3.6.1.15
   H2O + TPP ⇌ Phosphate + H+ + Thiamine phosphate  (cytosol)
   Genes: psuu:Psuf_007680 or cee:CENDO_02955

6. Rxnqt-4191.D (rxn33098_c), EC 3.1.3.-, 3.1.3.100, 3.1.3.2
   H2O + Thiamine phosphate → Thiamin + Phosphate + H+  (cytosol)
   Genes: cee:CENDO_00585 or psuu:Psuf_007680 or cee:CENDO_02955

7. glycine oxidase (rxn07295_c), EC 1.4.3.19
   Glycine → Iminoglycine + 2 H+  (cytosol)
   Genes: cfn:CFAL_04890

8. 1-Deoxy-D-Xylulose-5-Phosphate Synthase (rxn27845_c), EC 2.2.1.7
   Pyruvate + H+ + Glyceraldehyde3-phosphate → CO2 + 1-deoxy-D-xylulose5-phosphate  (cytosol)
   Genes: csp:WM42_2535

9. Hydroxyethylthiazole Kinase (rxn31983_c), EC 2.7.1.50
   4-Methyl-5--2-hydroxyethyl-thiazole + ATP ⇌ ADP + H+ + 4-Methyl-5--2-phosphoethyl-thiazole  (cytosol)
   Genes: cfc:CFLV_06230

Genes: cfc:CFLV_06220, cfc:CFLV_05640, cee:CENDO_00585, psuu:Psuf_007680, cee:CENDO_02955, cfn:CFAL_04895, ccj:UL81_05890, cfn:CFAL_04890, csp:WM42_2535, cfc:CFLV_06230